Regulon: LOC_Os05g41760 targets (part 7 of 9)
Species: Oryza sativa Japonica Group
Database: PlantRegMap

Genes with the motif in their promoter, continued:
LOC_Os08g04800, LOC_Os08g04830, LOC_Os08g04850, LOC_Os08g04870, LOC_Os08g04910, LOC_Os08g04920, LOC_Os08g04939, LOC_Os08g04970, LOC_Os08g04990, LOC_Os08g05010, LOC_Os08g05020, LOC_Os08g05050, LOC_Os08g05100, LOC_Os08g05140, LOC_Os08g05160, LOC_Os08g05260, LOC_Os08g05270, LOC_Os08g05280, LOC_Os08g05290, LOC_Os08g05310, LOC_Os08g05330, LOC_Os08g05430, LOC_Os08g05470, LOC_Os08g05480, LOC_Os08g05490,
LOC_Os08g05530, LOC_Os08g05540, LOC_Os08g05550, LOC_Os08g05560, LOC_Os08g05610, LOC_Os08g05620, LOC_Os08g05650, LOC_Os08g05660, LOC_Os08g05750, LOC_Os08g05770, LOC_Os08g05780, LOC_Os08g05790, LOC_Os08g05810, LOC_Os08g05820, LOC_Os08g05830, LOC_Os08g05880, LOC_Os08g05900, LOC_Os08g05910, LOC_Os08g05950, LOC_Os08g05990, LOC_Os08g06020, LOC_Os08g06040, LOC_Os08g06070, LOC_Os08g06100, LOC_Os08g06130,
LOC_Os08g06150, LOC_Os08g06160, LOC_Os08g06190, LOC_Os08g06200, LOC_Os08g06220, LOC_Os08g06230, LOC_Os08g06240, LOC_Os08g06260, LOC_Os08g06270, LOC_Os08g06280, LOC_Os08g06290, LOC_Os08g06330, LOC_Os08g06344, LOC_Os08g06360, LOC_Os08g06415, LOC_Os08g06450, LOC_Os08g06470, LOC_Os08g06474, LOC_Os08g06490, LOC_Os08g06520, LOC_Os08g06600, LOC_Os08g06620, LOC_Os08g06630, LOC_Os08g06690, LOC_Os08g06720,
LOC_Os08g06770, LOC_Os08g06810, LOC_Os08g06830, LOC_Os08g06840, LOC_Os08g06870, LOC_Os08g06880, LOC_Os08g06885, LOC_Os08g06890, LOC_Os08g07000, LOC_Os08g07020, LOC_Os08g07040, LOC_Os08g07050, LOC_Os08g07170, LOC_Os08g07300, LOC_Os08g07450, LOC_Os08g07480, LOC_Os08g07490, LOC_Os08g07510, LOC_Os08g07520, LOC_Os08g07530, LOC_Os08g07600, LOC_Os08g07630, LOC_Os08g07640, LOC_Os08g07660, LOC_Os08g07670,
LOC_Os08g07810, LOC_Os08g07830, LOC_Os08g07840, LOC_Os08g07850, LOC_Os08g08020, LOC_Os08g08040, LOC_Os08g08050, LOC_Os08g08060, LOC_Os08g08070, LOC_Os08g08100, LOC_Os08g08150, LOC_Os08g08160, LOC_Os08g08170, LOC_Os08g08220, LOC_Os08g08230, LOC_Os08g08240, LOC_Os08g08260, LOC_Os08g08310, LOC_Os08g08380, LOC_Os08g08400, LOC_Os08g08420, LOC_Os08g08500, LOC_Os08g08510, LOC_Os08g08530, LOC_Os08g08570,
LOC_Os08g08630, LOC_Os08g08655, LOC_Os08g08740, LOC_Os08g08790, LOC_Os08g08810, LOC_Os08g08850, LOC_Os08g08860, LOC_Os08g08890, LOC_Os08g08950, LOC_Os08g09100, LOC_Os08g09170, LOC_Os08g09180, LOC_Os08g09210, LOC_Os08g09260, LOC_Os08g09270, LOC_Os08g09320, LOC_Os08g09340, LOC_Os08g09350, LOC_Os08g09360, LOC_Os08g09370, LOC_Os08g09400, LOC_Os08g09430, LOC_Os08g09450, LOC_Os08g09480, LOC_Os08g09510,
LOC_Os08g09640, LOC_Os08g09650, LOC_Os08g09680, LOC_Os08g09780, LOC_Os08g09830, LOC_Os08g09900, LOC_Os08g09910, LOC_Os08g09920, LOC_Os08g09930, LOC_Os08g09940, LOC_Os08g09970, LOC_Os08g10010, LOC_Os08g10030, LOC_Os08g10090, LOC_Os08g10130, LOC_Os08g10150, LOC_Os08g10200, LOC_Os08g10210, LOC_Os08g10240, LOC_Os08g10244, LOC_Os08g10250, LOC_Os08g10360, LOC_Os08g10380, LOC_Os08g10410, LOC_Os08g10450,
LOC_Os08g10470, LOC_Os08g10570, LOC_Os08g10608, LOC_Os08g10649, LOC_Os08g10710, LOC_Os08g10730, LOC_Os08g10740, LOC_Os08g10790, LOC_Os08g10890, LOC_Os08g11050, LOC_Os08g11060, LOC_Os08g11170, LOC_Os08g11220, LOC_Os08g11290, LOC_Os08g11320, LOC_Os08g11330, LOC_Os08g11350, LOC_Os08g11390, LOC_Os08g11410, LOC_Os08g11470, LOC_Os08g11490, LOC_Os08g11520, LOC_Os08g11620, LOC_Os08g11630, LOC_Os08g11660,
LOC_Os08g11720, LOC_Os08g11730, LOC_Os08g11760, LOC_Os08g11810, LOC_Os08g11900, LOC_Os08g11920, LOC_Os08g11970, LOC_Os08g12080, LOC_Os08g12100, LOC_Os08g12350, LOC_Os08g12430, LOC_Os08g12580, LOC_Os08g12670, LOC_Os08g12680, LOC_Os08g12820, LOC_Os08g12840, LOC_Os08g12850, LOC_Os08g12960, LOC_Os08g13000, LOC_Os08g13030, LOC_Os08g13060, LOC_Os08g13070, LOC_Os08g13090, LOC_Os08g13110, LOC_Os08g13120,
LOC_Os08g13170, LOC_Os08g13240, LOC_Os08g13250, LOC_Os08g13300, LOC_Os08g13390, LOC_Os08g13450, LOC_Os08g13469, LOC_Os08g13490, LOC_Os08g13530, LOC_Os08g13580, LOC_Os08g13600, LOC_Os08g13630, LOC_Os08g13690, LOC_Os08g13699, LOC_Os08g13730, LOC_Os08g13740, LOC_Os08g13770, LOC_Os08g13820, LOC_Os08g13850, LOC_Os08g13890, LOC_Os08g13910, LOC_Os08g13920, LOC_Os08g13980, LOC_Os08g13990, LOC_Os08g14010,
LOC_Os08g14020, LOC_Os08g14050, LOC_Os08g14140, LOC_Os08g14170, LOC_Os08g14180, LOC_Os08g14190, LOC_Os08g14220, LOC_Os08g14250, LOC_Os08g14280, LOC_Os08g14300, LOC_Os08g14310, LOC_Os08g14370, LOC_Os08g14380, LOC_Os08g14410, LOC_Os08g14420, LOC_Os08g14490, LOC_Os08g14550, LOC_Os08g14580, LOC_Os08g14600, LOC_Os08g14650, LOC_Os08g14760, LOC_Os08g14790, LOC_Os08g14920, LOC_Os08g14970, LOC_Os08g15000,
LOC_Os08g15050, LOC_Os08g15070, LOC_Os08g15080, LOC_Os08g15090, LOC_Os08g15149, LOC_Os08g15170, LOC_Os08g15220, LOC_Os08g15230, LOC_Os08g15340, LOC_Os08g15370, LOC_Os08g15420, LOC_Os08g15430, LOC_Os08g15444, LOC_Os08g15450, LOC_Os08g15600, LOC_Os08g15620, LOC_Os08g15630, LOC_Os08g15790, LOC_Os08g15830, LOC_Os08g15960, LOC_Os08g15970, LOC_Os08g16030, LOC_Os08g16050, LOC_Os08g16090, LOC_Os08g16130,
LOC_Os08g16150, LOC_Os08g16170, LOC_Os08g16350, LOC_Os08g16410, LOC_Os08g16420, LOC_Os08g16470, LOC_Os08g16540, LOC_Os08g16570, LOC_Os08g16610, LOC_Os08g16630, LOC_Os08g16670, LOC_Os08g16680, LOC_Os08g16700, LOC_Os08g16720, LOC_Os08g16730, LOC_Os08g16740, LOC_Os08g16780, LOC_Os08g16800, LOC_Os08g16840, LOC_Os08g16910, LOC_Os08g16950, LOC_Os08g17000, LOC_Os08g17050, LOC_Os08g17060, LOC_Os08g17080,
LOC_Os08g17110, LOC_Os08g17130, LOC_Os08g17170, LOC_Os08g17270, LOC_Os08g17320, LOC_Os08g17330, LOC_Os08g17350, LOC_Os08g17430, LOC_Os08g17450, LOC_Os08g17610, LOC_Os08g17630, LOC_Os08g17670, LOC_Os08g17680, LOC_Os08g17770, LOC_Os08g17830, LOC_Os08g17900, LOC_Os08g17950, LOC_Os08g18000, LOC_Os08g18030, LOC_Os08g18044, LOC_Os08g18060, LOC_Os08g18070, LOC_Os08g18079, LOC_Os08g18110, LOC_Os08g18140,
LOC_Os08g18150, LOC_Os08g18860, LOC_Os08g18870, LOC_Os08g18910, LOC_Os08g18970, LOC_Os08g19000, LOC_Os08g19105, LOC_Os08g19110, LOC_Os08g19170, LOC_Os08g19240, LOC_Os08g19310, LOC_Os08g19320, LOC_Os08g19330, LOC_Os08g19410, LOC_Os08g19550, LOC_Os08g19610, LOC_Os08g19660, LOC_Os08g19740, LOC_Os08g19790, LOC_Os08g19820, LOC_Os08g19850, LOC_Os08g19880, LOC_Os08g19930, LOC_Os08g20070, LOC_Os08g20100,
LOC_Os08g20120, LOC_Os08g20310, LOC_Os08g20359, LOC_Os08g20379, LOC_Os08g20420, LOC_Os08g20492, LOC_Os08g20610, LOC_Os08g20630, LOC_Os08g20636, LOC_Os08g20644, LOC_Os08g20750, LOC_Os08g20937, LOC_Os08g21180, LOC_Os08g21280, LOC_Os08g21360, LOC_Os08g21370, LOC_Os08g21380, LOC_Os08g21450, LOC_Os08g21554, LOC_Os08g21660, LOC_Os08g21710, LOC_Os08g21770, LOC_Os08g21869, LOC_Os08g21920, LOC_Os08g21940,
LOC_Os08g21990, LOC_Os08g22012, LOC_Os08g22018, LOC_Os08g22020, LOC_Os08g22036, LOC_Os08g22054, LOC_Os08g22130, LOC_Os08g22200, LOC_Os08g22330, LOC_Os08g22354, LOC_Os08g22400, LOC_Os08g22550, LOC_Os08g22560, LOC_Os08g22600, LOC_Os08g22740, LOC_Os08g22930, LOC_Os08g22950, LOC_Os08g22980, LOC_Os08g23030, LOC_Os08g23060, LOC_Os08g23100, LOC_Os08g23110, LOC_Os08g23150, LOC_Os08g23160, LOC_Os08g23189,
LOC_Os08g23220, LOC_Os08g23240, LOC_Os08g23260, LOC_Os08g23350, LOC_Os08g23370, LOC_Os08g23440, LOC_Os08g23460, LOC_Os08g23550, LOC_Os08g23580, LOC_Os08g23600, LOC_Os08g23670, LOC_Os08g23680, LOC_Os08g23690, LOC_Os08g23730, LOC_Os08g23740, LOC_Os08g23780, LOC_Os08g23820, LOC_Os08g23829, LOC_Os08g23849, LOC_Os08g23880, LOC_Os08g23900, LOC_Os08g23910, LOC_Os08g23920, LOC_Os08g23930, LOC_Os08g24140,
LOC_Os08g24160, LOC_Os08g24330, LOC_Os08g24360, LOC_Os08g24370, LOC_Os08g24500, LOC_Os08g24510, LOC_Os08g24530, LOC_Os08g24550, LOC_Os08g24670, LOC_Os08g24700, LOC_Os08g24710, LOC_Os08g24740, LOC_Os08g24760, LOC_Os08g24810, LOC_Os08g24820, LOC_Os08g25040, LOC_Os08g25060, LOC_Os08g25080, LOC_Os08g25090, LOC_Os08g25270, LOC_Os08g25280, LOC_Os08g25340, LOC_Os08g25350, LOC_Os08g25360, LOC_Os08g25380,
LOC_Os08g25390, LOC_Os08g25410, LOC_Os08g25430, LOC_Os08g25450, LOC_Os08g25460, LOC_Os08g25470, LOC_Os08g25510, LOC_Os08g25670, LOC_Os08g25700, LOC_Os08g25710, LOC_Os08g25780, LOC_Os08g25830, LOC_Os08g25960, LOC_Os08g26030, LOC_Os08g26080, LOC_Os08g26150, LOC_Os08g26160, LOC_Os08g26210, LOC_Os08g26270, LOC_Os08g26280, LOC_Os08g26310, LOC_Os08g26460, LOC_Os08g26470, LOC_Os08g26480, LOC_Os08g26544,
LOC_Os08g26680, LOC_Os08g26740, LOC_Os08g26800, LOC_Os08g26810, LOC_Os08g26860, LOC_Os08g26920, LOC_Os08g26960, LOC_Os08g27070, LOC_Os08g27100, LOC_Os08g27140, LOC_Os08g27190, LOC_Os08g27240, LOC_Os08g27250, LOC_Os08g27260, LOC_Os08g27290, LOC_Os08g27330, LOC_Os08g27370, LOC_Os08g27390, LOC_Os08g27410, LOC_Os08g27440, LOC_Os08g27630, LOC_Os08g27660, LOC_Os08g27674, LOC_Os08g27678, LOC_Os08g27710,
LOC_Os08g27940, LOC_Os08g28030, LOC_Os08g28050, LOC_Os08g28120, LOC_Os08g28130, LOC_Os08g28180, LOC_Os08g28200, LOC_Os08g28214, LOC_Os08g28300, LOC_Os08g28450, LOC_Os08g28500, LOC_Os08g28510, LOC_Os08g28690, LOC_Os08g28710, LOC_Os08g28730, LOC_Os08g28740, LOC_Os08g28780, LOC_Os08g28790, LOC_Os08g28810, LOC_Os08g28870, LOC_Os08g28880, LOC_Os08g28890, LOC_Os08g28930, LOC_Os08g28980, LOC_Os08g29150,
LOC_Os08g29160, LOC_Os08g29300, LOC_Os08g29320, LOC_Os08g29340, LOC_Os08g29370, LOC_Os08g29430, LOC_Os08g29520, LOC_Os08g29650, LOC_Os08g29669, LOC_Os08g29690, LOC_Os08g29740, LOC_Os08g29780, LOC_Os08g29790, LOC_Os08g29900, LOC_Os08g30095, LOC_Os08g30180, LOC_Os08g30230, LOC_Os08g30290, LOC_Os08g30300, LOC_Os08g30360, LOC_Os08g30430, LOC_Os08g30460, LOC_Os08g30500, LOC_Os08g30560, LOC_Os08g30620,
LOC_Os08g30634, LOC_Os08g30690, LOC_Os08g30770, LOC_Os08g30810, LOC_Os08g30830, LOC_Os08g30850, LOC_Os08g30870, LOC_Os08g30910, LOC_Os08g30980, LOC_Os08g31070, LOC_Os08g31090, LOC_Os08g31110, LOC_Os08g31180, LOC_Os08g31200, LOC_Os08g31210, LOC_Os08g31260, LOC_Os08g31270, LOC_Os08g31300, LOC_Os08g31390, LOC_Os08g31460, LOC_Os08g31520, LOC_Os08g31550, LOC_Os08g31600, LOC_Os08g31649, LOC_Os08g31670,
LOC_Os08g31690, LOC_Os08g31700, LOC_Os08g31740, LOC_Os08g31769, LOC_Os08g31810, LOC_Os08g31814, LOC_Os08g31840, LOC_Os08g31860, LOC_Os08g31870, LOC_Os08g31880, LOC_Os08g31890, LOC_Os08g31900, LOC_Os08g31920, LOC_Os08g31930, LOC_Os08g31950, LOC_Os08g31970, LOC_Os08g31990, LOC_Os08g32010, LOC_Os08g32060, LOC_Os08g32070, LOC_Os08g32090, LOC_Os08g32100, LOC_Os08g32110, LOC_Os08g32130, LOC_Os08g32200,
LOC_Os08g32220, LOC_Os08g32310, LOC_Os08g32330, LOC_Os08g32350, LOC_Os08g32360, LOC_Os08g32370, LOC_Os08g32380, LOC_Os08g32390, LOC_Os08g32400, LOC_Os08g32410, LOC_Os08g32430, LOC_Os08g32520, LOC_Os08g32540, LOC_Os08g32550, LOC_Os08g32560, LOC_Os08g32570, LOC_Os08g32600, LOC_Os08g32610, LOC_Os08g32650, LOC_Os08g32710, LOC_Os08g32720, LOC_Os08g32730, LOC_Os08g32800, LOC_Os08g32820, LOC_Os08g32850,
LOC_Os08g32900, LOC_Os08g32910, LOC_Os08g32940, LOC_Os08g32980, LOC_Os08g32990, LOC_Os08g33000, LOC_Os08g33010, LOC_Os08g33090, LOC_Os08g33100, LOC_Os08g33120, LOC_Os08g33140, LOC_Os08g33154, LOC_Os08g33190, LOC_Os08g33200, LOC_Os08g33300, LOC_Os08g33340, LOC_Os08g33370, LOC_Os08g33400, LOC_Os08g33410, LOC_Os08g33460, LOC_Os08g33470, LOC_Os08g33540, LOC_Os08g33620, LOC_Os08g33650, LOC_Os08g33700,
LOC_Os08g33720, LOC_Os08g33730, LOC_Os08g33740, LOC_Os08g33800, LOC_Os08g33820, LOC_Os08g33880, LOC_Os08g33890, LOC_Os08g33900, LOC_Os08g33920, LOC_Os08g33960, LOC_Os08g33980, LOC_Os08g34040, LOC_Os08g34100, LOC_Os08g34150, LOC_Os08g34160, LOC_Os08g34190, LOC_Os08g34270, LOC_Os08g34290, LOC_Os08g34310, LOC_Os08g34330, LOC_Os08g34340, LOC_Os08g34370, LOC_Os08g34620, LOC_Os08g34680, LOC_Os08g34690,
LOC_Os08g34710, LOC_Os08g34730, LOC_Os08g34740, LOC_Os08g34750, LOC_Os08g34760, LOC_Os08g34790, LOC_Os08g34820, LOC_Os08g34830, LOC_Os08g34840, LOC_Os08g34850, LOC_Os08g34910, LOC_Os08g34940, LOC_Os08g34960, LOC_Os08g34990, LOC_Os08g35050, LOC_Os08g35060, LOC_Os08g35140, LOC_Os08g35150, LOC_Os08g35180, LOC_Os08g35240, LOC_Os08g35340, LOC_Os08g35380, LOC_Os08g35460, LOC_Os08g35470, LOC_Os08g35490,
LOC_Os08g35500, LOC_Os08g35530, LOC_Os08g35550, LOC_Os08g35665, LOC_Os08g35680, LOC_Os08g35700, LOC_Os08g35730, LOC_Os08g35770, LOC_Os08g35790, LOC_Os08g35830, LOC_Os08g35870, LOC_Os08g35880, LOC_Os08g35930, LOC_Os08g35939, LOC_Os08g35948, LOC_Os08g35960, LOC_Os08g35970, LOC_Os08g35980, LOC_Os08g36000, LOC_Os08g36090, LOC_Os08g36170, LOC_Os08g36240, LOC_Os08g36270, LOC_Os08g36380, LOC_Os08g36410,
LOC_Os08g36470, LOC_Os08g36570, LOC_Os08g36610, LOC_Os08g36690, LOC_Os08g36700, LOC_Os08g36750, LOC_Os08g36790, LOC_Os08g36800, LOC_Os08g36810, LOC_Os08g36820, LOC_Os08g36960, LOC_Os08g36994, LOC_Os08g37020, LOC_Os08g37080, LOC_Os08g37104, LOC_Os08g37130, LOC_Os08g37140, LOC_Os08g37220, LOC_Os08g37240, LOC_Os08g37250, LOC_Os08g37270, LOC_Os08g37280, LOC_Os08g37290, LOC_Os08g37310, LOC_Os08g37320,
LOC_Os08g37345, LOC_Os08g37380, LOC_Os08g37456, LOC_Os08g37600, LOC_Os08g37605, LOC_Os08g37630, LOC_Os08g37710, LOC_Os08g37720, LOC_Os08g37800, LOC_Os08g37810, LOC_Os08g37874, LOC_Os08g37904, LOC_Os08g37920, LOC_Os08g37940, LOC_Os08g37950, LOC_Os08g37960, LOC_Os08g38000, LOC_Os08g38086, LOC_Os08g38130, LOC_Os08g38160, LOC_Os08g38190, LOC_Os08g38220, LOC_Os08g38250, LOC_Os08g38330, LOC_Os08g38340,
LOC_Os08g38350, LOC_Os08g38360, LOC_Os08g38430, LOC_Os08g38450, LOC_Os08g38490, LOC_Os08g38500, LOC_Os08g38510, LOC_Os08g38520, LOC_Os08g38550, LOC_Os08g38570, LOC_Os08g38590, LOC_Os08g38610, LOC_Os08g38640, LOC_Os08g38670, LOC_Os08g38680, LOC_Os08g38690, LOC_Os08g38720, LOC_Os08g38730, LOC_Os08g38790, LOC_Os08g38810, LOC_Os08g38860, LOC_Os08g38870, LOC_Os08g38910, LOC_Os08g38950, LOC_Os08g39030,
LOC_Os08g39050, LOC_Os08g39060, LOC_Os08g39070, LOC_Os08g39130, LOC_Os08g39140, LOC_Os08g39160, LOC_Os08g39190, LOC_Os08g39230, LOC_Os08g39290, LOC_Os08g39320, LOC_Os08g39360, LOC_Os08g39380, LOC_Os08g39420, LOC_Os08g39440, LOC_Os08g39470, LOC_Os08g39480, LOC_Os08g39490, LOC_Os08g39500, LOC_Os08g39550, LOC_Os08g39560, LOC_Os08g39600, LOC_Os08g39650, LOC_Os08g39670, LOC_Os08g39680, LOC_Os08g39810,
LOC_Os08g39820, LOC_Os08g39830, LOC_Os08g39880, LOC_Os08g39960, LOC_Os08g40010, LOC_Os08g40020, LOC_Os08g40030, LOC_Os08g40070, LOC_Os08g40080, LOC_Os08g40110, LOC_Os08g40120, LOC_Os08g40140, LOC_Os08g40170, LOC_Os08g40180, LOC_Os08g40200, LOC_Os08g40210, LOC_Os08g40230, LOC_Os08g40240, LOC_Os08g40250, LOC_Os08g40290, LOC_Os08g40340, LOC_Os08g40350, LOC_Os08g40410, LOC_Os08g40555, LOC_Os08g40570,
LOC_Os08g40580, LOC_Os08g40590, LOC_Os08g40610, LOC_Os08g40630, LOC_Os08g40670, LOC_Os08g40720, LOC_Os08g40750, LOC_Os08g40780, LOC_Os08g40810, LOC_Os08g40840, LOC_Os08g40860, LOC_Os08g40890, LOC_Os08g40900, LOC_Os08g40919, LOC_Os08g41000, LOC_Os08g41010, LOC_Os08g41030, LOC_Os08g41054, LOC_Os08g41170, LOC_Os08g41220, LOC_Os08g41240, LOC_Os08g41250, LOC_Os08g41300, LOC_Os08g41340, LOC_Os08g41350,
LOC_Os08g41380, LOC_Os08g41410, LOC_Os08g41420, LOC_Os08g41430, LOC_Os08g41440, LOC_Os08g41480, LOC_Os08g41590, LOC_Os08g41600, LOC_Os08g41630, LOC_Os08g41710, LOC_Os08g41730, LOC_Os08g41740, LOC_Os08g41790, LOC_Os08g41810, LOC_Os08g41840, LOC_Os08g41860, LOC_Os08g41900, LOC_Os08g41910, LOC_Os08g41920, LOC_Os08g41930, LOC_Os08g41940, LOC_Os08g41980, LOC_Os08g42020, LOC_Os08g42110, LOC_Os08g42210,
LOC_Os08g42268, LOC_Os08g42290, LOC_Os08g42310, LOC_Os08g42320, LOC_Os08g42330, LOC_Os08g42340, LOC_Os08g42380, LOC_Os08g42390, LOC_Os08g42410, LOC_Os08g42510, LOC_Os08g42540, LOC_Os08g42550, LOC_Os08g42560, LOC_Os08g42610, LOC_Os08g42760, LOC_Os08g42770, LOC_Os08g42790, LOC_Os08g42820, LOC_Os08g42880, LOC_Os08g42910, LOC_Os08g42920, LOC_Os08g42950, LOC_Os08g43080, LOC_Os08g43120, LOC_Os08g43150,
LOC_Os08g43200, LOC_Os08g43210, LOC_Os08g43230, LOC_Os08g43360, LOC_Os08g43380, LOC_Os08g43390, LOC_Os08g43430, LOC_Os08g43550, LOC_Os08g43570, LOC_Os08g43580, LOC_Os08g43600, LOC_Os08g43630, LOC_Os08g43640, LOC_Os08g43690, LOC_Os08g43710, LOC_Os08g43730, LOC_Os08g43850, LOC_Os08g44015, LOC_Os08g44030, LOC_Os08g44080, LOC_Os08g44124, LOC_Os08g44150, LOC_Os08g44170, LOC_Os08g44180, LOC_Os08g44190,
LOC_Os08g44210, LOC_Os08g44220, LOC_Os08g44240, LOC_Os08g44250, LOC_Os08g44300, LOC_Os08g44310, LOC_Os08g44420, LOC_Os08g44440, LOC_Os08g44450, LOC_Os08g44480, LOC_Os08g44530, LOC_Os08g44540, LOC_Os08g44560, LOC_Os08g44610, LOC_Os08g44650, LOC_Os08g44660, LOC_Os08g44740, LOC_Os08g44780, LOC_Os08g44900, LOC_Os08g44920, LOC_Os08g44960, LOC_Os08g44980, LOC_Os08g45000, LOC_Os08g45010, LOC_Os08g45040,
LOC_Os08g45050, LOC_Os08g45080, LOC_Os08g45090, LOC_Os08g45120, LOC_Os08g45130, LOC_Os08g45140, LOC_Os08g45220, LOC_Os08g45230, LOC_Os08g45270, LOC_Os09g01050, LOC_Os09g01090, LOC_Os09g01160, LOC_Os09g01180, LOC_Os09g01210, LOC_Os09g01280, LOC_Os09g01320, LOC_Os09g01370, LOC_Os09g01410, LOC_Os09g01420, LOC_Os09g01490, LOC_Os09g01500, LOC_Os09g01580, LOC_Os09g01600, LOC_Os09g01610, LOC_Os09g01620,
LOC_Os09g01630, LOC_Os09g01670, LOC_Os09g01680, LOC_Os09g01690, LOC_Os09g01730, LOC_Os09g01800, LOC_Os09g01900, LOC_Os09g01940, LOC_Os09g02120, LOC_Os09g02200, LOC_Os09g02230, LOC_Os09g02300, LOC_Os09g02330, LOC_Os09g02370, LOC_Os09g02380, LOC_Os09g02390, LOC_Os09g02400, LOC_Os09g02420, LOC_Os09g02450, LOC_Os09g02490, LOC_Os09g02530, LOC_Os09g02630, LOC_Os09g02640, LOC_Os09g02690, LOC_Os09g02810,
LOC_Os09g02860, LOC_Os09g02870, LOC_Os09g02890, LOC_Os09g03000, LOC_Os09g03050, LOC_Os09g03150, LOC_Os09g03160, LOC_Os09g03210, LOC_Os09g03230, LOC_Os09g03250, LOC_Os09g03300, LOC_Os09g03330, LOC_Os09g03460, LOC_Os09g03480, LOC_Os09g03500, LOC_Os09g03540, LOC_Os09g03640, LOC_Os09g03690, LOC_Os09g03780, LOC_Os09g03790, LOC_Os09g03820, LOC_Os09g03850, LOC_Os09g03960, LOC_Os09g03980, LOC_Os09g03990,
LOC_Os09g04060, LOC_Os09g04120, LOC_Os09g04210, LOC_Os09g04220, LOC_Os09g04250, LOC_Os09g04270, LOC_Os09g04360, LOC_Os09g04380, LOC_Os09g04384, LOC_Os09g04410, LOC_Os09g04450, LOC_Os09g04480, LOC_Os09g04490, LOC_Os09g04500, LOC_Os09g04550, LOC_Os09g04670, LOC_Os09g04710, LOC_Os09g04720, LOC_Os09g04780, LOC_Os09g04910, LOC_Os09g05030, LOC_Os09g05040, LOC_Os09g06330, LOC_Os09g06560, LOC_Os09g06620,
LOC_Os09g06634, LOC_Os09g06650, LOC_Os09g06760, LOC_Os09g06810, LOC_Os09g06860, LOC_Os09g06870, LOC_Os09g06900, LOC_Os09g06990, LOC_Os09g07030, LOC_Os09g07040, LOC_Os09g07100, LOC_Os09g07120, LOC_Os09g07130, LOC_Os09g07150, LOC_Os09g07300, LOC_Os09g07330, LOC_Os09g07390, LOC_Os09g07490, LOC_Os09g07530, LOC_Os09g07540, LOC_Os09g07560, LOC_Os09g07570, LOC_Os09g07620, LOC_Os09g07730, LOC_Os09g07770,
LOC_Os09g07780, LOC_Os09g07820, LOC_Os09g07850, LOC_Os09g07900, LOC_Os09g07920, LOC_Os09g07960, LOC_Os09g07990, LOC_Os09g08000, LOC_Os09g08060, LOC_Os09g08254, LOC_Os09g08330, LOC_Os09g08370, LOC_Os09g08379, LOC_Os09g08410, LOC_Os09g08430, LOC_Os09g08460, LOC_Os09g08470, LOC_Os09g08520, LOC_Os09g08550, LOC_Os09g08570, LOC_Os09g08590, LOC_Os09g08640, LOC_Os09g08690, LOC_Os09g08730, LOC_Os09g08760,
LOC_Os09g08840, LOC_Os09g09040, LOC_Os09g09130, LOC_Os09g09180, LOC_Os09g09310, LOC_Os09g09320, LOC_Os09g09360, LOC_Os09g09450, LOC_Os09g09460, LOC_Os09g09560, LOC_Os09g09650, LOC_Os09g09790, LOC_Os09g09810, LOC_Os09g10000, LOC_Os09g10020, LOC_Os09g10030, LOC_Os09g10120, LOC_Os09g10140, LOC_Os09g10160, LOC_Os09g10201, LOC_Os09g10204, LOC_Os09g10230, LOC_Os09g10240, LOC_Os09g10250, LOC_Os09g10270,
LOC_Os09g10300, LOC_Os09g10360, LOC_Os09g10400, LOC_Os09g10610, LOC_Os09g10620, LOC_Os09g10630, LOC_Os09g10670, LOC_Os09g10680, LOC_Os09g10710, LOC_Os09g10720, LOC_Os09g10800, LOC_Os09g10860, LOC_Os09g10910, LOC_Os09g10950, LOC_Os09g10960, LOC_Os09g11005, LOC_Os09g11120, LOC_Os09g11130, LOC_Os09g11150, LOC_Os09g11200, LOC_Os09g11210, LOC_Os09g11240, LOC_Os09g11250, LOC_Os09g11290, LOC_Os09g11300,
LOC_Os09g11350, LOC_Os09g11410, LOC_Os09g11470, LOC_Os09g11540, LOC_Os09g11550, LOC_Os09g11700, LOC_Os09g11710, LOC_Os09g11770, LOC_Os09g11800, LOC_Os09g11840, LOC_Os09g11970, LOC_Os09g12180, LOC_Os09g12210, LOC_Os09g12270, LOC_Os09g12500, LOC_Os09g12510, LOC_Os09g12530, LOC_Os09g12540, LOC_Os09g12550, LOC_Os09g12590, LOC_Os09g12600, LOC_Os09g12615, LOC_Os09g12620, LOC_Os09g12630, LOC_Os09g12680,
LOC_Os09g12730, LOC_Os09g12910, LOC_Os09g12920, LOC_Os09g12950, LOC_Os09g12990, LOC_Os09g13100, LOC_Os09g13110, LOC_Os09g13220, LOC_Os09g13230, LOC_Os09g13280, LOC_Os09g13290, LOC_Os09g13360, LOC_Os09g13420, LOC_Os09g13490, LOC_Os09g13520, LOC_Os09g13530, LOC_Os09g13680, LOC_Os09g13760, LOC_Os09g13810, LOC_Os09g13880, LOC_Os09g13920, LOC_Os09g13970, LOC_Os09g14050, LOC_Os09g14120, LOC_Os09g14170,
LOC_Os09g14190, LOC_Os09g14260, LOC_Os09g14320, LOC_Os09g14350, LOC_Os09g14400, LOC_Os09g14530, LOC_Os09g14540, LOC_Os09g14550, LOC_Os09g14690, LOC_Os09g14750, LOC_Os09g14880, LOC_Os09g14890, LOC_Os09g14960, LOC_Os09g15150, LOC_Os09g15180, LOC_Os09g15220, LOC_Os09g15310, LOC_Os09g15320, LOC_Os09g15350, LOC_Os09g15400, LOC_Os09g15500, LOC_Os09g15510, LOC_Os09g15530, LOC_Os09g15540, LOC_Os09g15550,
LOC_Os09g15560, LOC_Os09g15570, LOC_Os09g15590, LOC_Os09g15620, LOC_Os09g15639, LOC_Os09g15660, LOC_Os09g15680, LOC_Os09g15710, LOC_Os09g15740, LOC_Os09g15750, LOC_Os09g15800, LOC_Os09g15810, LOC_Os09g15830, LOC_Os09g15840, LOC_Os09g15870, LOC_Os09g15880, LOC_Os09g15900, LOC_Os09g15910, LOC_Os09g15930, LOC_Os09g15970, LOC_Os09g15980, LOC_Os09g16000, LOC_Os09g16070, LOC_Os09g16140, LOC_Os09g16150,
LOC_Os09g16190, LOC_Os09g16320, LOC_Os09g16330, LOC_Os09g16380, LOC_Os09g16390, LOC_Os09g16420, LOC_Os09g16440, LOC_Os09g16610, LOC_Os09g16870, LOC_Os09g16920, LOC_Os09g16940, LOC_Os09g16990, LOC_Os09g17040, LOC_Os09g17049, LOC_Os09g17120, LOC_Os09g17180, LOC_Os09g17200, LOC_Os09g17210, LOC_Os09g17240, LOC_Os09g17260, LOC_Os09g17270, LOC_Os09g17430, LOC_Os09g17440, LOC_Os09g17510, LOC_Os09g17530,
LOC_Os09g17540, LOC_Os09g17580, LOC_Os09g17670, LOC_Os09g17680, LOC_Os09g17700, LOC_Os09g17730, LOC_Os09g17770, LOC_Os09g17780, LOC_Os09g17870, LOC_Os09g18040, LOC_Os09g18050, LOC_Os09g18320, LOC_Os09g18440, LOC_Os09g18450, LOC_Os09g18540, LOC_Os09g18560, LOC_Os09g18580, LOC_Os09g19136, LOC_Os09g19150, LOC_Os09g19210, LOC_Os09g19330, LOC_Os09g19380, LOC_Os09g19390, LOC_Os09g19520, LOC_Os09g19550,
LOC_Os09g19570, LOC_Os09g19580, LOC_Os09g19650, LOC_Os09g19690, LOC_Os09g19700, LOC_Os09g19734, LOC_Os09g19750, LOC_Os09g19780, LOC_Os09g19800, LOC_Os09g19830, LOC_Os09g19850, LOC_Os09g19900, LOC_Os09g19910, LOC_Os09g19920, LOC_Os09g19940, LOC_Os09g19950, LOC_Os09g19980, LOC_Os09g19990, LOC_Os09g20020, LOC_Os09g20050, LOC_Os09g20100, LOC_Os09g20210, LOC_Os09g20300, LOC_Os09g20310, LOC_Os09g20320,
LOC_Os09g20340, LOC_Os09g20350, LOC_Os09g20390, LOC_Os09g20410, LOC_Os09g20420, LOC_Os09g20470, LOC_Os09g20490, LOC_Os09g20510, LOC_Os09g20520, LOC_Os09g20530, LOC_Os09g20550, LOC_Os09g20570, LOC_Os09g20590, LOC_Os09g20600, LOC_Os09g20630, LOC_Os09g20650, LOC_Os09g20700, LOC_Os09g20720, LOC_Os09g20740, LOC_Os09g20790, LOC_Os09g20800, LOC_Os09g20810, LOC_Os09g20820, LOC_Os09g20830, LOC_Os09g20840,
LOC_Os09g20860, LOC_Os09g20870, LOC_Os09g20890, LOC_Os09g20900, LOC_Os09g20940, LOC_Os09g20960, LOC_Os09g20970, LOC_Os09g21030, LOC_Os09g21040, LOC_Os09g21050, LOC_Os09g21070, LOC_Os09g21090, LOC_Os09g21100, LOC_Os09g21110, LOC_Os09g21120, LOC_Os09g21130, LOC_Os09g21160, LOC_Os09g21170, LOC_Os09g21210, LOC_Os09g21240, LOC_Os09g21250, LOC_Os09g21260, LOC_Os09g21270, LOC_Os09g21320, LOC_Os09g21350,
LOC_Os09g21360, LOC_Os09g21390, LOC_Os09g21420, LOC_Os09g21460, LOC_Os09g21500, LOC_Os09g21510, LOC_Os09g21540, LOC_Os09g21590, LOC_Os09g21620, LOC_Os09g21630, LOC_Os09g21689, LOC_Os09g21720, LOC_Os09g21780, LOC_Os09g21810, LOC_Os09g21820, LOC_Os09g21860, LOC_Os09g21900, LOC_Os09g22020, LOC_Os09g22080, LOC_Os09g22140, LOC_Os09g22280, LOC_Os09g22320, LOC_Os09g22430, LOC_Os09g22490, LOC_Os09g22500,
LOC_Os09g22550, LOC_Os09g23050, LOC_Os09g23170, LOC_Os09g23180, LOC_Os09g23200, LOC_Os09g23260, LOC_Os09g23280, LOC_Os09g23290, LOC_Os09g23334, LOC_Os09g23370, LOC_Os09g23380, LOC_Os09g23399, LOC_Os09g23430, LOC_Os09g23440, LOC_Os09g23450, LOC_Os09g23460, LOC_Os09g23480, LOC_Os09g23500, LOC_Os09g23520, LOC_Os09g23580, LOC_Os09g23630, LOC_Os09g23640, LOC_Os09g23690, LOC_Os09g23700, LOC_Os09g23710,
LOC_Os09g23740, LOC_Os09g23820, LOC_Os09g23850, LOC_Os09g23870, LOC_Os09g23894, LOC_Os09g23980, LOC_Os09g23990, LOC_Os09g24050, LOC_Os09g24200, LOC_Os09g24240, LOC_Os09g24320, LOC_Os09g24440, LOC_Os09g24500, LOC_Os09g24520, LOC_Os09g24550, LOC_Os09g24560, LOC_Os09g24570, LOC_Os09g24610, LOC_Os09g24630, LOC_Os09g24640, LOC_Os09g24660, LOC_Os09g24670, LOC_Os09g24680, LOC_Os09g24690, LOC_Os09g24730,
LOC_Os09g24770, LOC_Os09g24780, LOC_Os09g24800, LOC_Os09g24850, LOC_Os09g24890, LOC_Os09g24940, LOC_Os09g24954, LOC_Os09g24970, LOC_Os09g24990, LOC_Os09g25040, LOC_Os09g25050, LOC_Os09g25100, LOC_Os09g25150, LOC_Os09g25160, LOC_Os09g25220, LOC_Os09g25240, LOC_Os09g25260, LOC_Os09g25310, LOC_Os09g25370, LOC_Os09g25390, LOC_Os09g25440, LOC_Os09g25470, LOC_Os09g25480, LOC_Os09g25580, LOC_Os09g25590,
LOC_Os09g25600, LOC_Os09g25640, LOC_Os09g25720, LOC_Os09g25770, LOC_Os09g25900, LOC_Os09g25910, LOC_Os09g25934, LOC_Os09g25945, LOC_Os09g25950, LOC_Os09g26010, LOC_Os09g26050, LOC_Os09g26060, LOC_Os09g26110, LOC_Os09g26170, LOC_Os09g26180, LOC_Os09g26190, LOC_Os09g26230, LOC_Os09g26240, LOC_Os09g26250, LOC_Os09g26270, LOC_Os09g26280, LOC_Os09g26350, LOC_Os09g26370, LOC_Os09g26430, LOC_Os09g26470,
LOC_Os09g26490, LOC_Os09g26510, LOC_Os09g26550, LOC_Os09g26554, LOC_Os09g26560, LOC_Os09g26580, LOC_Os09g26610, LOC_Os09g26650, LOC_Os09g26670, LOC_Os09g26740, LOC_Os09g26750, LOC_Os09g26760, LOC_Os09g26780, LOC_Os09g26790, LOC_Os09g26800, LOC_Os09g26820, LOC_Os09g26900, LOC_Os09g26910, LOC_Os09g26920, LOC_Os09g27030, LOC_Os09g27040, LOC_Os09g27070, LOC_Os09g27090, LOC_Os09g27120, LOC_Os09g27140,
LOC_Os09g27180, LOC_Os09g27190, LOC_Os09g27240, LOC_Os09g27250, LOC_Os09g27270, LOC_Os09g27310, LOC_Os09g27370, LOC_Os09g27380, LOC_Os09g27390, LOC_Os09g27410, LOC_Os09g27430, LOC_Os09g27460, LOC_Os09g27470, LOC_Os09g27540, LOC_Os09g27550, LOC_Os09g27610, LOC_Os09g27620, LOC_Os09g27640, LOC_Os09g27670, LOC_Os09g27734, LOC_Os09g27820, LOC_Os09g27850, LOC_Os09g27880, LOC_Os09g27900, LOC_Os09g28050,
LOC_Os09g28090, LOC_Os09g28150, LOC_Os09g28170, LOC_Os09g28190, LOC_Os09g28250, LOC_Os09g28270, LOC_Os09g28340, LOC_Os09g28440, LOC_Os09g28560, LOC_Os09g28590, LOC_Os09g28660, LOC_Os09g28750, LOC_Os09g28760, LOC_Os09g28810, LOC_Os09g28930, LOC_Os09g28940, LOC_Os09g28950, LOC_Os09g29060, LOC_Os09g29080, LOC_Os09g29150, LOC_Os09g29190, LOC_Os09g29270, LOC_Os09g29350, LOC_Os09g29370, LOC_Os09g29380,
LOC_Os09g29420, LOC_Os09g29510, LOC_Os09g29570, LOC_Os09g29630, LOC_Os09g29670, LOC_Os09g29680, LOC_Os09g29690, LOC_Os09g29710, LOC_Os09g29740, LOC_Os09g29750, LOC_Os09g29760, LOC_Os09g29790, LOC_Os09g29800, LOC_Os09g29850, LOC_Os09g29900, LOC_Os09g29910, LOC_Os09g29940, LOC_Os09g30050, LOC_Os09g30060, LOC_Os09g30140, LOC_Os09g30160, LOC_Os09g30170, LOC_Os09g30180, LOC_Os09g30190, LOC_Os09g30200,
LOC_Os09g30210, LOC_Os09g30240, LOC_Os09g30290, LOC_Os09g30300, LOC_Os09g30310, LOC_Os09g30330, LOC_Os09g30410, LOC_Os09g30412, LOC_Os09g30466, LOC_Os09g30478, LOC_Os09g31050, LOC_Os09g31060, LOC_Os09g31120, LOC_Os09g31130, LOC_Os09g31140, LOC_Os09g31180, LOC_Os09g31190, LOC_Os09g31260, LOC_Os09g31270, LOC_Os09g31280, LOC_Os09g31300, LOC_Os09g31310, LOC_Os09g31350, LOC_Os09g31360, LOC_Os09g31370
